Phytoene biosynthesis in Tremella mesenterica

Class: Carotenoid biosynthesis. Proteins placed by automatic annotation (unreviewed entries).

Sub-pathway: all-trans-phytoene from geranylgeranyl diphosphate
Step 1 of 1: 15-cis-phytoene synthase (EC 2.5.1.32); lycopene beta-cyclase (EC 5.5.1.19). Genes: M231_06498 (A0A4Q1BBM7)
  2 (2E,6E,10E)-geranylgeranyl diphosphate = 15-cis-phytoene + 2 diphosphate [RHEA:34475]
  all-trans-lycopene = gamma-carotene [RHEA:32219]
  gamma-carotene = all-trans-beta-carotene [RHEA:32239]
